indole-3-acetate inactivation VIII

Organism: Theobroma cacao
Source: CocoaCyc enzyme list, placed on PMN pathways by enzyme name (computationally predicted pathway/genome database)

Reactions in order:
1. (indol-3-yl)acetate + L-phenylalanine + ATP => H+ + indole-3-acetyl-phenylalanine + AMP + diphosphate (EC 6.3; RXN-9084)
   enzyme: indole-3-acetyl-phenylalanine synthetase, encoded by Thecc.01G065900, Thecc.01G286500, Thecc.02G190400, Thecc.02G190500, Thecc.07G092100, Thecc.07G133100, Thecc.07G133300, Thecc.07G058700, Thecc.07G092400, Thecc.07G092600, Thecc.07G092300, Thecc.07G133400, Thecc.07G092200, Thecc.07G133900, Thecc.07G092500, Thecc.07G133200, Thecc.07G092900, Thecc.07G119100, Thecc.01G296800, Thecc.02G165800, Thecc.02G111800
2. (indol-3-yl)acetate + L-valine + ATP => H+ + indole-3-acetyl-valine + AMP + diphosphate (EC 6.3; RXN-9083)
   enzyme: indole-3-acetyl-valine synthetase, encoded by Thecc.01G065900, Thecc.07G058700, Thecc.02G165800, Thecc.02G111800
3. (indol-3-yl)acetate + L-glutamine + ATP => H+ + indole-3-acetyl-glutamine + AMP + diphosphate (EC 6.3; RXN-2948)
   enzyme: indole-3-acetyl-glutamine synthetase, encoded by Thecc.01G286500, Thecc.02G190400, Thecc.02G190500, Thecc.07G092100, Thecc.07G133100, Thecc.07G133300, Thecc.07G058700, Thecc.07G092400, Thecc.07G092600, Thecc.07G092300, Thecc.07G133400, Thecc.07G092200, Thecc.07G133900, Thecc.07G092500, Thecc.07G133200, Thecc.07G092900, Thecc.07G119100, Thecc.01G296800, Thecc.02G165800
   follows step 1
4. (indol-3-yl)acetate + L-glutamate + ATP => H+ + indole-3-acetyl-glutamate + AMP + diphosphate (EC 6.3; RXN-2947)
   enzyme: indole-3-acetyl-glutamate synthetase, encoded by Thecc.01G065900, Thecc.01G286500, Thecc.02G190400, Thecc.02G190500, Thecc.07G092100, Thecc.07G133100, Thecc.07G133300, Thecc.07G058700, Thecc.07G092400, Thecc.07G092600, Thecc.07G092300, Thecc.07G133400, Thecc.07G092200, Thecc.07G133900, Thecc.07G092500, Thecc.07G133200, Thecc.07G092900, Thecc.07G119100, Thecc.01G296800, Thecc.02G165800, Thecc.02G111800
   follows step 1, 2
5. (indol-3-yl)acetate + L-aspartate + ATP => H+ + indole-3-acetyl-L-aspartate + AMP + diphosphate (EC 6.3; RXN-2946)
   enzyme: indole-3-acetyl-aspartate synthetase, encoded by Thecc.01G065900, Thecc.01G286500, Thecc.02G190400, Thecc.02G190500, Thecc.07G092100, Thecc.07G133100, Thecc.07G133300, Thecc.07G058700, Thecc.07G092400, Thecc.07G092600, Thecc.07G092300, Thecc.07G133400, Thecc.07G092200, Thecc.07G133900, Thecc.07G092500, Thecc.07G133200, Thecc.07G092900, Thecc.07G119100, Thecc.01G296800, Thecc.02G165800, Thecc.02G111800
   follows step 1, 2, 3
6. (indol-3-yl)acetate + L-alanine + ATP => H+ + indole-3-acetyl-L-alanine + AMP + diphosphate (EC 6.3; RXN-2944)
   enzyme: indole-3-acetyl-alanine synthetase, encoded by Thecc.01G286500, Thecc.02G190400, Thecc.02G190500, Thecc.07G092100, Thecc.07G133100, Thecc.07G133300, Thecc.07G058700, Thecc.07G092400, Thecc.07G092600, Thecc.07G092300, Thecc.07G133400, Thecc.07G092200, Thecc.07G133900, Thecc.07G092500, Thecc.07G133200, Thecc.07G092900, Thecc.07G119100, Thecc.01G296800, Thecc.02G165800
   follows step 1, 2, 3, 4
7. (indol-3-yl)acetate + L-leucine + ATP => H+ + indole-3-acetyl-L-leucine + diphosphate + AMP (EC 6.3; RXN-2945)
   no enzyme is linked to this step in the database
   follows step 1, 2, 3, 4, 5

Genes (21): Thecc.01G065900, Thecc.01G286500, Thecc.02G190400, Thecc.02G190500, Thecc.07G092100, Thecc.07G133100, Thecc.07G133300, Thecc.07G058700, Thecc.07G092400, Thecc.07G092600, Thecc.07G092300, Thecc.07G133400, Thecc.07G092200, Thecc.07G133900, Thecc.07G092500, Thecc.07G133200, Thecc.07G092900, Thecc.07G119100, Thecc.01G296800, Thecc.02G165800, Thecc.02G111800

Identifier: PWY-6219
Synonyms: IAA-amino acid conjugate biosynthesis; indole-3-acetyl-amino acid conjugate biosynthesis; IAA-amide conjugate biosynthesis
Pathway class: Indole-3-acetate Inactivation
Evidence in the reference record: experimental
References: PMID 15659623

Summary (from the reference record of this pathway):
Indole-3-acetic acid (IAA), a prevalent form of auxin, is an important phytohormone that affects many aspects of plant development throughout the whole plant life cycle. IAA also plays a crucial role in allowing plants to respond to the biotic and abiotic stimuli they encounter [PMID 15749753]. IAA is subject to a number of biochemical modifications that regulate its activity and allow plants to fine tune their levels of active auxin [PMID 15749753]. IAA can be conjugated to a number of amino acids through the activity of enzymes with structural similarity to the firefly luciferase family of adenylate forming enzymes [PMID 15659623]. Some of these amino acid modifications can be reversed through the activity of amido hydrolases [PMID 7792259, 10072397], suggesting that some compounds, such as IAA-alanine and IAA-leucine, are storage forms of auxin that can be metabolized to contribute to the pool of free auxin [PMID 15659623]. Other IAA-amino acid conjugates, such as IAA-aspartate, are targeted for further breakdown ([PMID 9733548] (see indole-3-acetate degradation IV) and act as intermediates in IAA catabolic pathways. Given the importance of auxin homeostatic maintenance, the transcripts encoding several IAA-amido synthetases are up-regulated in response to applications of free auxin (rev in [PMID 15659623]). Together with an array of other IAA-based modification pathways (see superpathway of indole-3-acetate conjugate biosynthesis), IAA-amino acid conjugation appears to play a vital role in regulating the active levels of a potent phytohormone.
